Organism: Bombycilla garrulus. Proteins placed by automatic annotation (unreviewed entries).

Sub-pathway: N-acetyl-alpha-D-glucosamine 1-phosphate from alpha-D-glucosamine 6-phosphate (route I)
Step 1 of 2: glucosamine-phosphate N-acetyltransferase (EC 2.3.1.4). Genes: Gnpnat1 (BOMGAR_R10062, A0A7L1LYG0)
  D-glucosamine 6-phosphate + acetyl-CoA = N-acetyl-D-glucosamine 6-phosphate + CoA + H(+) [RHEA:10292]
Step 2 of 2: phosphoacetylglucosamine mutase (EC 5.4.2.3). Genes: Pgm3 (BOMGAR_R08138, A0A7L1LTV8)
  N-acetyl-alpha-D-glucosamine 1-phosphate = N-acetyl-D-glucosamine 6-phosphate [RHEA:23804]

Sub-pathway: alpha-D-glucosamine 6-phosphate from D-fructose 6-phosphate
Step 1 of 1: glutamine--fructose-6-phosphate transaminase (isomerizing) (EC 2.6.1.16). Genes: Gfpt1 (BOMGAR_R05179, A0A7L1M744), Gfpt2 (BOMGAR_R08903, A0A7L1M8X5)
  D-fructose 6-phosphate + L-glutamine = D-glucosamine 6-phosphate + L-glutamate [RHEA:13237]

Pathway: UDP-N-acetyl-alpha-D-glucosamine biosynthesis (nucleotide-sugar biosynthesis) in Bombycilla garrulus.
